Pyridoxine 5'-phosphate biosynthesis in Sphingobium fluviale

Class: Cofactor biosynthesis. Proteins placed by automatic annotation (unreviewed entries).

Sub-pathway: pyridoxine 5'-phosphate from D-erythrose 4-phosphate
Step 4 of 5: 4-hydroxythreonine-4-phosphate dehydrogenase (EC 1.1.1.262). Genes: pdxA (EQG66_12155, A0A4Q1KE39)
  4-(phosphooxy)-L-threonine + NAD(+) = 3-amino-2-oxopropyl phosphate + CO2 + NADH [RHEA:32275]
Step 5 of 5: pyridoxine 5'-phosphate synthase (EC 2.6.99.2). Genes: pdxJ (EQG66_07380, A0A4Q1KJ27)
  3-amino-2-oxopropyl phosphate + 1-deoxy-D-xylulose 5-phosphate = pyridoxine 5'-phosphate + phosphate + 2 H2O + H(+) [RHEA:15265]
